Organism: Rhynochetos jubatus. Proteins placed by automatic annotation (unreviewed entries).

Member: aminocarboxymuconate-semialdehyde decarboxylase (EC 4.1.1.45). Genes: Acmsd (RHYJUB_R12002, A0A7K6RQ62)
  (2Z,4Z)-2-amino-3-carboxymuconate 6-semialdehyde + H(+) = 2-aminomuconate 6-semialdehyde + CO2 [RHEA:16557]

Pathway: quinolate metabolism (secondary metabolite metabolism) in Rhynochetos jubatus.
